A KEGG organism pathway
Organism: Breviolum minutum Mf 1.05b.01 (Symbiodinium minutum Mf 1.05b.01) (Eukaryotes > Eukaryota > Sar > Alveolata)
Projected from a reference pathway through KEGG orthologs, so not all of it need apply to this organism.

## Genes
  symbB.v1.2.030589.t1 (v1.2.030589.t1): - [K03046; EC 2.7.7.6]
  symbB.v1.2.028322.t1 (v1.2.028322.t1): - [K03010; EC 2.7.7.6]
  symbB.v1.2.028323.t1 (v1.2.028323.t1): - [K03010; EC 2.7.7.6]
  symbB.v1.2.012085.t1 (v1.2.012085.t1): - [K03008]
  symbB.v1.2.006732.t1 (v1.2.006732.t1): - [K03015]
  symbB.v1.2.035045.t1 (v1.2.035045.t1): - [K03017]
  symbB.v1.2.005929.t1 (v1.2.005929.t1): - [K03018; EC 2.7.7.6]
  symbB.v1.2.021813.t1 (v1.2.021813.t1): - [K03027]
  symbB.v1.2.015236.t1 (v1.2.015236.t1): - [K03025]
  symbB.v1.2.017027.t1 (v1.2.017027.t1): - [K03022]
  symbB.v1.2.014728.t1 (v1.2.014728.t1): - [K03000]
  symbB.v1.2.005765.t1 (v1.2.005765.t1): - [K03013]
  symbB.v1.2.002087.t1 (v1.2.002087.t1): - [K03014]
  symbB.v1.2.027601.t1 (v1.2.027601.t1): - [K03016]
  symbB.v1.2.033812.t1 (v1.2.033812.t1): - [K03007]

This pathway is RNA polymerase - Breviolum minutum Mf 1.05b.01 (Symbiodinium minutum Mf 1.05b.01).
KEGG pathway smin03020
Class: Genetic Information Processing > Transcription
